Dimethylallyl diphosphate biosynthesis in Gordonia humi

Class: Isoprenoid biosynthesis. Proteins placed by automatic annotation (unreviewed entries).

Sub-pathway: dimethylallyl diphosphate from (2E)-4-hydroxy-3-methylbutenyl diphosphate
Step 1 of 1: 4-hydroxy-3-methylbut-2-enyl diphosphate reductase (EC 1.17.7.4). Genes: ispH (BKA16_002100, A0A840EZ07)
  isopentenyl diphosphate + 2 oxidized [2Fe-2S]-[ferredoxin] + H2O = (2E)-4-hydroxy-3-methylbut-2-enyl diphosphate + 2 reduced [2Fe-2S]-[ferredoxin] + 2 H(+) [RHEA:24488]
  dimethylallyl diphosphate + 2 oxidized [2Fe-2S]-[ferredoxin] + H2O = (2E)-4-hydroxy-3-methylbut-2-enyl diphosphate + 2 reduced [2Fe-2S]-[ferredoxin] + 2 H(+) [RHEA:24825]
